L-valine biosynthesis in Rhizopus microsporus ATCC 52813

Class: Amino-acid biosynthesis. Proteins placed by automatic annotation (unreviewed entries).

Sub-pathway: L-valine from pyruvate
Step 1 of 4: acetolactate synthase (EC 2.2.1.6). Genes: RHIMIDRAFT_202087 (A0A2G4SWP7)
  2 pyruvate + H(+) = (2S)-2-acetolactate + CO2 [RHEA:25249]
Step 3 of 4: dihydroxy-acid dehydratase (EC 4.2.1.9). Genes: RHIMIDRAFT_285785 (A0A2G4SLP3)
  (2R)-2,3-dihydroxy-3-methylbutanoate = 3-methyl-2-oxobutanoate + H2O [RHEA:24809]
  (2R,3R)-2,3-dihydroxy-3-methylpentanoate = (S)-3-methyl-2-oxopentanoate + H2O [RHEA:27694]
Step 3 of 4: dihydroxy-acid dehydratase (EC 4.2.1.9). Genes: RHIMIDRAFT_267694 (A0A2G4SJ34)
  (2R,3R)-2,3-dihydroxy-3-methylpentanoate = (S)-3-methyl-2-oxopentanoate + H2O [RHEA:27694]
  (2R)-2,3-dihydroxy-3-methylbutanoate = 3-methyl-2-oxobutanoate + H2O [RHEA:24809]

Not placed at a step:
Other members. Genes: RHIMIDRAFT_231125 (A0A2G4SIP6), RHIMIDRAFT_233244 (A0A2G4T9X9)
